Prolactin signaling pathway - Odobenus rosmarus divergens (Pacific walrus)
KEGG pathway oro04917
Organism: Odobenus rosmarus divergens (Pacific walrus) (Eukaryotes > Animals > Mammals > Carnivora)
Derived from the reference map by orthology, which does not show that the pathway is active here.
Class: Organismal Systems > Endocrine system

[Interactions and regulation (reference wiring, genes placed by orthology)]
  PRL activates PRLR.
  PRLR activates JAK2.
  JAK2 activates SHC1 group (SHC1, SHC2, SHC3, SHC4).
  SHC1 group activates SRC and GRB2.
  SRC activates PIK3CA group (PIK3CA, PIK3CB, PIK3CD, PIK3R1, PIK3R2, PIK3R3).
  PIK3CA group activates Phosphatidylinositol-3,4,5-trisphosphate.
  Phosphatidylinositol-3,4,5-trisphosphate activates AKT2/AKT3/AKT1.
  AKT2/AKT3/AKT1 inhibits 101376741 [FOXO3] by phosphorylation.
  101376741 [FOXO3] induces expression of GALT.
  GRB2 activates SOS1/SOS2.
  SOS1/SOS2 activates HRAS group (HRAS, KRAS, NRAS, 101367134 [HRAS]).
  HRAS group activates RAF1 and MAPK10/MAPK8/MAPK9.
  MAPK10/MAPK8/MAPK9 activates MAPK13 group (MAPK13, MAPK14, MAPK11, MAPK12).
  MAPK13 group activates MAPK1/MAPK3.
  MAPK1/MAPK3 indirectly activates FOS.
  FOS induces expression of CCND1.
  RAF1 activates MAP2K1/MAP2K2 by phosphorylation.
  RAF1 activates PIK3CA group.
  RAF1 activates Phosphatidylinositol-3,4,5-trisphosphate.
  AKT2/AKT3/AKT1 inhibits GSK3B by phosphorylation.
  GSK3B inhibits CCND1 by phosphorylation.
  MAP2K1/MAP2K2 activates MAPK1/MAPK3 by phosphorylation.
  JAK2 activates STAT1 group (STAT1, STAT3, STAT5A, STAT5B).
  STAT1 group induces expression of CCND1, CISH, TNFSF11, ELF5, CSN2, LHCGR, ESR1/ESR2, IRF1, TH, PRLR, SLC2A2, GCK, CCND2 and INS.
  CISH inhibits PRLR.
  SOCS1 group (SOCS1, SOCS2, SOCS3, SOCS4, SOCS5, SOCS7, SOCS6, 105757531 [SOCS6_7]) inhibits JAK2 and STAT1 group.
  TNFSF11 activates TNFRSF11A.
  TNFRSF11A indirectly activates NFKB1/RELA.
  NFKB1/RELA induces expression of CCND1.
  CGA/101369994 [LHB] activates LHCGR.
  LHCGR indirectly activates 101384623 [CYP17A].

[Genes]
  TH (101384343): tyrosine 3-monooxygenase [K00501; EC 1.14.16.2]
  101384623: steroid 17-alpha-hydroxylase/17,20 lyase [K00512; EC 1.14.14.19, 1.14.14.32]
  PIK3CA (101370689): phosphatidylinositol 4,5-bisphosphate 3-kinase catalytic subunit alpha isoform [K00922; EC 2.7.1.153]
  PIK3CB (101385241): phosphatidylinositol 4,5-bisphosphate 3-kinase catalytic subunit beta isoform isoform X1 [K00922; EC 2.7.1.153]
  PIK3CD (101385267): phosphatidylinositol 4,5-bisphosphate 3-kinase catalytic subunit delta isoform [K00922; EC 2.7.1.153]
  GALT (101371738): galactose-1-phosphate uridylyltransferase isoform X1 [K00965; EC 2.7.7.12]
  NFKB1 (101371488): nuclear factor NF-kappa-B p105 subunit isoform X1 [K02580]
  PIK3R1 (101370100): phosphatidylinositol 3-kinase regulatory subunit alpha isoform X1 [K02649]
  PIK3R2 (101371800): phosphatidylinositol 3-kinase regulatory subunit beta [K02649]
  PIK3R3 (101374787): phosphatidylinositol 3-kinase regulatory subunit gamma [K02649]
  101367134: GTPase HRas-like [K02833]
  HRAS (101372786): GTPase HRas isoform X1 [K02833]
  GSK3B (101365718): glycogen synthase kinase-3 beta isoform X1 [K03083; EC 2.7.11.26]
  SOS1 (101369947): son of sevenless homolog 1 isoform X1 [K03099]
  SOS2 (101385114): son of sevenless homolog 2 isoform X1 [K03099]
  LHCGR (101372292): lutropin-choriogonadotropic hormone receptor isoform X1 [K04248]
  GRB2 (101362094): growth factor receptor-bound protein 2 isoform X1 [K04364]
  RAF1 (101372149): RAF proto-oncogene serine/threonine-protein kinase isoform X2 [K04366; EC 2.7.11.1]
  MAP2K1 (101365373): dual specificity mitogen-activated protein kinase kinase 1 isoform X1 [K04368; EC 2.7.12.2]
  MAP2K2 (101376586): dual specificity mitogen-activated protein kinase kinase 2 [K04369; EC 2.7.12.2]
  MAPK1 (101372573): mitogen-activated protein kinase 1 isoform X1 [K04371; EC 2.7.11.24]
  MAPK3 (101382213): mitogen-activated protein kinase 3 isoform X1 [K04371; EC 2.7.11.24]
  FOS (101366773): proto-oncogene c-Fos isoform X1 [K04379]
  MAPK10 (101367488): mitogen-activated protein kinase 10 isoform X1 [K04440; EC 2.7.11.24]
  MAPK8 (101374143): mitogen-activated protein kinase 8 isoform X3 [K04440; EC 2.7.11.24]
  MAPK9 (101376185): mitogen-activated protein kinase 9 isoform X2 [K04440; EC 2.7.11.24]
  MAPK13 (101377143): mitogen-activated protein kinase 13 isoform X1 [K04441; EC 2.7.11.24]
  MAPK14 (101377430): mitogen-activated protein kinase 14 isoform X1 [K04441; EC 2.7.11.24]
  MAPK11 (101382259): mitogen-activated protein kinase 11 isoform X1 [K04441; EC 2.7.11.24]
  MAPK12 (101382558): mitogen-activated protein kinase 12 [K04441; EC 2.7.11.24]
  JAK2 (101375007): tyrosine-protein kinase JAK2 isoform X1 [K04447; EC 2.7.10.2]
  AKT2 (101374757): RAC-beta serine/threonine-protein kinase isoform X1 [K04456; EC 2.7.11.1]
  AKT3 (101382320): RAC-gamma serine/threonine-protein kinase isoform X1 [K04456; EC 2.7.11.1]
  AKT1 (101383166): RAC-alpha serine/threonine-protein kinase isoform X1 [K04456; EC 2.7.11.1]
  CCND1 (101371532): G1/S-specific cyclin-D1 [K04503]
  INS (101383590): insulin [K04526]
  STAT3 (101373587): signal transducer and activator of transcription 3 isoform X1 [K04692]
  SOCS1 (101376722): suppressor of cytokine signaling 1 [K04694]
  SOCS2 (101373719): LOW QUALITY PROTEIN: suppressor of cytokine signaling 2 [K04695]
  SOCS3 (101364487): suppressor of cytokine signaling 3 [K04696]
  SOCS4 (101383881): suppressor of cytokine signaling 4 [K04697]
  SOCS5 (101364697): suppressor of cytokine signaling 5 isoform X1 [K04698]
  SOCS7 (101374272): suppressor of cytokine signaling 7 isoform X1 [K04699]
  SOCS6 (101378643): suppressor of cytokine signaling 6 [K04699]
  105757531: suppressor of cytokine signaling 6-like [K04699]
  CISH (101373807): cytokine-inducible SH2-containing protein [K04701]
  RELA (101381225): transcription factor p65 [K04735]
  PRLR (101375420): prolactin receptor isoform X2 [K05081]
  TNFRSF11A (101379212): tumor necrosis factor receptor superfamily member 11A [K05147]
  PRL (101378550): prolactin [K05439]
  TNFSF11 (101376926): tumor necrosis factor ligand superfamily member 11 [K05473]
  SRC (101368668): proto-oncogene tyrosine-protein kinase Src [K05704; EC 2.7.10.2]
  SHC1 (101373821): SHC-transforming protein 1 isoform X2 [K06279]
  SLC2A2 (101367009): solute carrier family 2, facilitated glucose transporter member 2 isoform X1 [K07593]
  KRAS (101370458): GTPase KRas isoform X2 [K07827]
  NRAS (101363525): GTPase NRas [K07828]
  101369994: lutropin subunit beta [K08521]
  CGA (101375408): glycoprotein hormones alpha chain [K08522]
  ESR1 (101376152): estrogen receptor isoform X2 [K08550]
  ESR2 (101380427): estrogen receptor beta isoform X1 [K08551]
  101376741: forkhead box protein O3 [K09408]
  IRF1 (101383405): interferon regulatory factor 1 isoform X2 [K09444]
  CCND2 (101363193): G1/S-specific cyclin-D2 [K10151]
  STAT1 (101378785): signal transducer and activator of transcription 1-alpha/beta [K11220]
  STAT5A (101372719): signal transducer and activator of transcription 5A isoform X1 [K11223]
  STAT5B (101372217): signal transducer and activator of transcription 5B isoform X2 [K11224]
  GCK (101383256): glucokinase [K12407; EC 2.7.1.2]
  ELF5 (101373082): ETS-related transcription factor Elf-5 isoform X1 [K17101]
  CSN2 (101372332): beta-casein [K17107]
  SHC2 (101384118): SHC-transforming protein 2 [K17447]
  SHC3 (101375500): SHC-transforming protein 3 [K17448]
  SHC4 (101375729): SHC-transforming protein 4 [K17449]
